PCNA
Organism: Homo sapiens
Modification: phosphorylation
Evidence: text mining, prediction, high-throughput screens or automatic expansion of pathway diagrams; not curated as such by hand; the effect may be indirect
Protein name: DNA sliding clamp PCNA

Proteins and sites reported downstream:
1. CHEK1: Ser345 [REACH; PMID 12676962]